EMBL GEMs Alkalispirochaeta alkalica DSM 8900: Methionine Metabolism
Organism: Alkalispirochaeta alkalica DSM 8900
16 reactions and 14 genes.
The model file names no subsystems; reactions are grouped by the subsystem or pathway that their identifiers have in BiGG, VMH, KEGG or MetaCyc, so a group may be only a fragment of its pathway.

1. Homoserine O trans acetylase (HSERTA), EC 2.3.1.31
   Acetyl-CoA + L-Homoserine <=> CoA + O Acetyl L homoserine  (cytosol)
   Genes: WP_018525873.1 or WP_018526802.1 or (WP_018525873.1 and WP_018525874.1)

2. O acetylhomoserine  thiol  lyase (AHSERL2), EC 2.5.1.49
   Hydrogen sulfide + O Acetyl L homoserine => Acetate + H+ + L-Homocysteine  (cytosol)
   Genes: WP_018526208.1 or WP_018526802.1

3. Adenosylhomocysteinase (AHCi), EC 3.3.1.1
   S-Adenosyl-L-homocysteine + H2O <=> Adenosine + L-Homocysteine  (cytosol)
   Genes: WP_018525716.1 or WP_018527002.1

4. Homocysteine S-methyltransferase (HCYSMT), EC 2.1.1.10
   S-Adenosyl-L-methionine + L-Homocysteine => S-Adenosyl-L-homocysteine + H+ + L-Methionine  (cytosol)

5. S-adenosylhomocysteine nucleosidase (AHCYSNS), EC 3.2.2.9
   S-Adenosyl-L-homocysteine + H2O => Adenine + S-Ribosyl-L-homocysteine  (cytosol)
   Genes: WP_018525822.1

6. Methionine adenosyltransferase (METAT), EC 2.5.1.6
   ATP + H2O + L-Methionine => S-Adenosyl-L-methionine + Phosphate + Diphosphate  (cytosol)
   Genes: WP_018527001.1

7. Methionine oxidation (spontaneous) (METOX1s)
   Hydrogen peroxide + L-Methionine => H2O + L-Methionine Sulfoxide  (cytosol)
   Genes: none (spontaneous)

8. L-methionine-S-oxide reductase (METSOXR1), EC 1.8.4.14
   L-Methionine Sulfoxide + Reduced thioredoxin => H2O + L-Methionine + Oxidized thioredoxin  (cytosol)
   Genes: WP_018525861.1 or (WP_018525754.1 and WP_018525861.1) or (WP_018525861.1 and WP_018527640.1)

9. Methionine oxidation 2 (spontaneous) (METOX2s)
   Hydrogen peroxide + L-Methionine => H2O + L-methionine-R-sulfoxide  (cytosol)
   Genes: none (spontaneous)

10. L-methionine-R-sulfoxide reductase (METSOXR2), EC 1.8.4.14
   L-methionine-R-sulfoxide + Reduced thioredoxin => H2O + L-Methionine + Oxidized thioredoxin  (cytosol)
   Genes: WP_018525861.1 or WP_018526368.1 or (WP_018525754.1 and WP_018526368.1) or (WP_018526368.1 and WP_018527640.1)

11. Methionine synthase (METS), EC 2.1.1.13
   5-Methyltetrahydrofolate + L-Homocysteine => H+ + L-Methionine + 5,6,7,8-Tetrahydrofolate  (cytosol)
   Genes: WP_026245193.1

12. METS (METS_1), EC 2.1.1.13
   5-Methyltetrahydrofolate + L-Homocysteine => L-Methionine + 5,6,7,8-Tetrahydrofolate  (cytosol)
   Genes: WP_026245193.1

13. Homoserine O-succinyltransferase (HSST), EC 2.3.1.46
   L-Homoserine + Succinyl-CoA => CoA + O-Succinyl-L-homoserine  (cytosol)

14. O-succinylhomoserine lyase (L-cysteine) (SHSL1), EC 2.5.1.48
   L-Cysteine + O-Succinyl-L-homoserine => L-Cystathionine + H+ + Succinate  (cytosol)
   Genes: WP_018526802.1

15. Cystathionine b-lyase (CYSTL), EC 4.4.1.8
   L-Cystathionine + H2O => L-Homocysteine + Ammonium + Pyruvate  (cytosol)
   Genes: WP_083914458.1

16. O-succinylhomoserine lyase (H2S) (SHSL2r), EC 2.5.1.48
   Hydrogen sulfide + O-Succinyl-L-homoserine => H+ + L-Homocysteine + Succinate  (cytosol)
   Genes: WP_018526802.1